Threonine biosynthesis in endosymbiont of Bathymodiolus septemdierum Myojin knoll

Genome GCF_001547755.1 (Gammaproteobacteria); 1 of 3 orthologous groups present.

- ThrC, Threonine synthase (COG0498; EC 4.2.3.1): BSEPE_RS05730 (WP_066045016.1, 356 aa)
  O-phospho-L-homoserine + H2O = L-threonine + phosphate
Not found in this genome: ThrB (COG0083), SrkA (COG2334)
